Serotonin biosynthesis in Ciconia maguari

Class: Aromatic compound metabolism. Proteins placed by automatic annotation (unreviewed entries).

Sub-pathway: serotonin from L-tryptophan
Step 1 of 2: tryptophan 5-monooxygenase (EC 1.14.16.4). Genes: Tph1 (CICMAG_R03181, A0A7L0AP88), Tph2 (CICMAG_R08941, A0A7L0AX95)
  (6R)-L-erythro-5,6,7,8-tetrahydrobiopterin + L-tryptophan + O2 = 5-hydroxy-L-tryptophan + (4aS,6R)-4a-hydroxy-L-erythro-5,6,7,8-tetrahydrobiopterin [RHEA:16709]
